D-ribose degradation in Rhodanobacter thiooxydans

Class: Carbohydrate metabolism. Proteins placed by automatic annotation (unreviewed entries).

Sub-pathway: D-ribose 5-phosphate from beta-D-ribopyranose
Step 2 of 2: ribokinase (EC 2.7.1.15). Genes: rbsK (RHOFW104T7_12330, A0A154QHD9)
  D-ribose + ATP = D-ribose 5-phosphate + ADP + H(+) [RHEA:13697]
